Pathway: D-Amino acid metabolism - Sinomonas puerhi
KEGG pathway spue00470
Organism: Sinomonas puerhi (Prokaryotes > Bacteria > Actinomycetota > Sinomonas)
Projected from a reference pathway through KEGG orthologs, so not all of it need apply to this organism.
Class: Metabolism > Metabolism of other amino acids

Reactions
  2,5-Dioxopentanoate => 2-Oxoglutarate. 2,5-Dioxopentanoate + NADP+ + H2O <=> 2-Oxoglutarate + NADPH + H+ (R00264, EC 1.2.1.26). Catalysed by 2,5-dioxopentanoate dehydrogenase: AB5L97_13290.
  D-Arginine => 5-Guanidino-2-oxopentanoate. D-Arginine + Acceptor + H2O <=> 5-Guanidino-2-oxopentanoate + Ammonia + Reduced acceptor (R11018, EC 1.4.99.6). Catalysed by D-arginine dehydrogenase: AB5L97_06885.
  D-Arginine => D-Ornithine. D-Arginine + H2O <=> D-Ornithine + Urea (R02458, EC 3.5.3.10). Catalysed by guanidinobutyrase / D-arginase: speB (AB5L97_05040).
  L-Alanine <=> D-Alanine (R00401, EC 5.1.1.1). Catalysed by alanine racemase: alr (AB5L97_13265).
  D-Alanine => D-Alanyl-D-alanine. ATP + 2 D-Alanine <=> ADP + Orthophosphate + D-Alanyl-D-alanine (R01150, EC 6.3.2.4). Catalysed by D-alanine-D-alanine ligase: AB5L97_11180.
  D-Glutamine => D-Glutamate. D-Glutamine + H2O <=> D-Glutamate + Ammonia (R01579, EC 3.5.1.2). Catalysed by phosphoribosylformylglycinamidine synthase subunit PurQ / glutaminase: purQ (AB5L97_02555).
  D-Glutamate => UDP-N-acetylmuramoyl-L-alanyl-D-glutamate. ATP + UDP-N-acetylmuramoyl-L-alanine + D-Glutamate <=> ADP + Orthophosphate + UDP-N-acetylmuramoyl-L-alanyl-D-glutamate (R02783, EC 6.3.2.9). Catalysed by UDP-N-acetylmuramoylalanine--D-glutamate ligase: murD (AB5L97_08250).
  N-Acetyl-D-glutamate <=> N-Acetyl-L-glutamate (R13097, EC 5.1.1.25). Catalysed by L-Ala-D/L-Glu epimerase / N-acetyl-D-glutamate racemase: AB5L97_17905.
  L-Glutamate <=> D-Glutamate (R00260, EC 5.1.1.3). Catalysed by glutamate racemase: murI (AB5L97_11605).
  LL-2,6-Diaminoheptanedioate <=> meso-2,6-Diaminoheptanedioate (R02735, EC 5.1.1.7). Catalysed by diaminopimelate epimerase: dapF (AB5L97_07520).
  meso-2,6-Diaminoheptanedioate => L-Lysine. meso-2,6-Diaminoheptanedioate <=> L-Lysine + CO2 (R00451, EC 4.1.1.20). Catalysed by diaminopimelate decarboxylase: lysA (AB5L97_11810).
